Organism: Duffyella gerundensis. Proteins placed by automatic annotation (unreviewed entries).

Sub-pathway: phosphatidate from CDP-diacylglycerol
Step 1 of 1: CDP-diacylglycerol diphosphatase (EC 3.6.1.26). Genes: cdh (EM595_0098, A0A0U5KY48)
  a CDP-1,2-diacyl-sn-glycerol + H2O = a 1,2-diacyl-sn-glycero-3-phosphate + CMP + 2 H(+) [RHEA:15221]

Pathway: CDP-diacylglycerol degradation (phospholipid metabolism) in Duffyella gerundensis.
